# Glutamicibacter halophytocola DR408

Carbohydrate-active enzymes of this genome, by CAZy family (locus or protein name [GenBank protein]).
Taxonomy ID: 1933880
Lineage: cellular organisms; Bacteria; Bacillati; Actinomycetota; Actinomycetes; Micrococcales; Micrococcaceae; Glutamicibacter
Glycoside Hydrolases (GH) in 33 proteins; GlycosylTransferases (GT) in 27 proteins; Polysaccharide Lyases (PL) in 1 proteins; Carbohydrate Esterases (CE) in 3 proteins; Carbohydrate-Binding Modules (CBM) in 10 proteins

GH1
  FQA45_13985 [QDY67335.1]
  FQA45_10095 [QDY66645.1]
GH2
  FQA45_11270 [QDY66857.1]
GH3
  FQA45_00830 [QDY64976.1]
  FQA45_12735 [QDY67106.1]
  FQA45_13565 [QDY67258.1]
GH13
  FQA45_10690 [QDY66750.1]
  FQA45_00880 [QDY64986.1]
GH13+CBM20
  FQA45_06515 [QDY68007.1]
GH26+CBM23
  FQA45_11220 [QDY66848.1]
GH30+CBM13
  FQA45_11285 [QDY66860.1]
GH32
  FQA45_16650 [QDY67798.1]
  FQA45_05730 [QDY65847.1]
  FQA45_05690 [QDY67997.1]
  FQA45_14655 [QDY67444.1]
GH32+CBM38+GH32
  FQA45_08035 [QDY66269.1]
GH33
  FQA45_10515 [QDY66719.1]
GH36
  FQA45_11235 [QDY66851.1]
  FQA45_11340 [QDY66870.1]
GH38
  FQA45_14705 [QDY67452.1]
GH42
  FQA45_11310 [QDY66864.1]
GH43+GH51
  FQA45_09045 [QDY66461.1]
GH65
  FQA45_11945 [QDY66978.1]
GH68
  FQA45_16655 [QDY67799.1]
GH76
  FQA45_17000 [QDY67859.1]
GH78
  FQA45_10110 [QDY66648.1]
GH91
  FQA45_09835 (fragment) [QDY66599.1]
GHnc+CBM50
  FQA45_14615 [QDY67437.1]
GT2
  FQA45_01670 [QDY65117.1]
  FQA45_02095 [QDY65191.1]
  FQA45_11565 [QDY66911.1]
  FQA45_01350 [QDY67937.1]
  FQA45_01365 [QDY65067.1]
  FQA45_10830 [QDY68074.1]
  FQA45_02515 [QDY65264.1]
  FQA45_01560 [QDY65099.1]
  FQA45_10020 [QDY66631.1]
GT4
  FQA45_02365 [QDY65236.1]
  FQA45_01375 [QDY65069.1]
  FQA45_16190 [QDY67722.1]
  FQA45_16210 [QDY67725.1]
  FQA45_11715 [QDY66935.1]
  FQA45_01370 [QDY65068.1]
GT5
  FQA45_03870 (GlgA) [QDY65515.1]
GT20
  FQA45_14270 [QDY67375.1]
GT28
  FQA45_04685 (MurG) [QDY65660.1]
GT35
  FQA45_03855 [QDY65513.1]
GT39
  FQA45_15340 [QDY67566.1]
GT51
  FQA45_06790 [QDY66039.1]
GT87
  FQA45_13550 [QDY67255.1]
GT101
  FQA45_01685 [QDY65120.1]
GT119
  FQA45_04690 (FtsW) [QDY65661.1]
  FQA45_11790 [QDY66950.1]
GTnc
  FQA45_15305 [QDY67560.1]
  FQA45_01570 [QDY65101.1]
PL1
  FQA45_09025 [QDY66457.1]
CE4
  FQA45_10410 (PuuE) [QDY66701.1]
CE9
  FQA45_00685 [QDY64948.1]
CE14
  FQA45_15195 (McA) [QDY68132.1]
CBM48+GH13
  FQA45_06950 (PulA) [QDY66068.1]
  FQA45_03860 (GlgB) [QDY65514.1]
  FQA45_03875 (GlgX) [QDY65516.1]
CBM50
  FQA45_04790 [QDY65679.1]
CBM50+CBM50+CBM50+CBM50+CBM50+GH23
  FQA45_04760 [QDY65674.1]